Organism: Selaginella moellendorffii
Source: MapMan bin assignment (PLAZA 5.0)

Genes assigned to this bin (1):
- SMO358G0460

MapMan bin: Nucleotide metabolism > purines > catabolism > NSH1-NSH2 nucleoside hydrolase heterodimer > component NSH2
Identifier: 6.1.5.3.2
Parent bin: Nucleotide metabolism > purines > catabolism > NSH1-NSH2 nucleoside hydrolase heterodimer
